Protoporphyrin-IX biosynthesis in Paraburkholderia sprentiae WSM5005

Class: Porphyrin-containing compound metabolism. Proteins placed by automatic annotation (unreviewed entries).

Sub-pathway: 5-aminolevulinate from L-glutamyl-tRNA(Glu)
Step 1 of 2: glutamyl-tRNA reductase (EC 1.2.1.70). Genes: hemA (BJG93_14610, A0A1I9YJK3)
  (S)-4-amino-5-oxopentanoate + tRNA(Glu) + NADP(+) = L-glutamyl-tRNA(Glu) + NADPH + H(+) [RHEA:12344]
Step 2 of 2: glutamate-1-semialdehyde 2,1-aminomutase (EC 5.4.3.8). Genes: hemL (BJG93_00505, A0A1I9YCL6)
  (S)-4-amino-5-oxopentanoate = 5-aminolevulinate [RHEA:14265]

Sub-pathway: coproporphyrinogen-III from 5-aminolevulinate
Step 1 of 4: porphobilinogen synthase (EC 4.2.1.24). Genes: hemB (BJG93_14165, A0A1I9YJC9)
  2 5-aminolevulinate = porphobilinogen + 2 H2O + H(+) [RHEA:24064]
Step 2 of 4: hydroxymethylbilane synthase (EC 2.5.1.61). Genes: hemC (BJG93_08865, A0A1I9YGP6)
  4 porphobilinogen + H2O = hydroxymethylbilane + 4 NH4(+) [RHEA:13185]
Step 4 of 4: uroporphyrinogen decarboxylase (EC 4.1.1.37). Genes: hemE (BJG93_13025, A0A1I9YIT8)
  uroporphyrinogen III + 4 H(+) = coproporphyrinogen III + 4 CO2 [RHEA:19865]

Sub-pathway: protoporphyrinogen-IX from coproporphyrinogen-III (AdoMet route)
Step 1 of 1: coproporphyrinogen dehydrogenase (EC 1.3.98.3). Genes: hemN (BJG93_35875, A0A8F4KHR4), hemN (BJG93_027930, A0A8F4QIV4)
  coproporphyrinogen III + 2 S-adenosyl-L-methionine = protoporphyrinogen IX + 2 5'-deoxyadenosine + 2 L-methionine + 2 CO2 [RHEA:15425]

Sub-pathway: protoporphyrinogen-IX from coproporphyrinogen-III (O2 route)
Step 1 of 1: coproporphyrinogen oxidase (EC 1.3.3.3). Genes: hemF (BJG93_08100, A0A1I9YKZ9)
  coproporphyrinogen III + O2 + 2 H(+) = protoporphyrinogen IX + 2 CO2 + 2 H2O [RHEA:18257]

Sub-pathway: protoporphyrin-IX from protoporphyrinogen-IX
Step 1 of 1. Genes: BJG93_15450 (A0A1I9YK00)
  protoporphyrinogen IX + 3 A = protoporphyrin IX + 3 AH2 [RHEA:62000]

Not placed at a step:
Other members. Genes: BJG93_22570 (A0A1I9YPE1)
